L-phenylalanine biosynthesis in Litchfieldia salsa

Class: Amino-acid biosynthesis. Proteins placed by automatic annotation (unreviewed entries).

Sub-pathway: phenylpyruvate from prephenate
Step 1 of 1: prephenate dehydratase (EC 4.2.1.51). Genes: pheA (SAMN05216565_1064, A0A1H0V461)
  prephenate + H(+) = 3-phenylpyruvate + CO2 + H2O [RHEA:21648]
